Pathway: Cationic antimicrobial peptide (CAMP) resistance - Candidatus Kinetoplastidibacterium galati
KEGG pathway kga01503
Organism: Candidatus Kinetoplastidibacterium galati (Prokaryotes > Bacteria > Betaproteobacteria > Kinetoplastidibacterium)
The steps and any description are KEGG's general ones. This genome's genes are matched to them by orthology.
Class: Human Diseases > Drug resistance: antimicrobial

Cationic antimicrobial peptides (CAMPs) play an important role in host defense against microbial infection and are key components of the innate immune response. These are found among all classes of life ranging from prokaryotes to humans. In addition to the natural peptides, thousands of synthetic variants have been produced. CAMPs weaken the integrity of the bacterial inner and outer membranes and subsequently kill bacterial cells. On the other hand, bacteria have developed a number of mechanisms against CAMPs. These resistance mechanisms include decreased affinity to CAMPs by substitution of anionic cell surface constituents with cationic molecules; biosynthesis and crosslinking of cell envelope components; external trapping mechanisms that bind or neutralize the CAMPs by direct secretion of proteins, or the release of CAMPs binding molecules from the host cell surface; membrane efflux pumps; and production of peptidases.

[Interactions and regulation (reference wiring, genes placed by orthology)]
* ST1E_0644 [lpxA] activates KDO2-lipid A.

[Genes]
* ST1E_0644: UDP-N-acetylglucosamine acyltransferase [K00677; EC 2.3.1.129]
* ST1E_0957: N-acetylmuramoyl-L-alanine amidase [K01448; EC 3.5.1.28]
* ST1E_0234: protein dithiol oxidoreductase (disulfide-forming) [K03673; EC 1.8.4.15]
* ST1E_0822: serine protease Do [K04771; EC 3.4.21.107]
